Organism: Streptococcus chosunensis. Proteins placed by automatic annotation (unreviewed entries).

Sub-pathway: D-tagatose 6-phosphate from D-galactose 6-phosphate
Step 1 of 1: galactose-6-phosphate isomerase (EC 5.3.1.26). Genes: lacA (D7D54_02845, A0A3B0BMS0), lacB (D7D54_02840, A0A3B0BMT0)
  aldehydo-D-galactose 6-phosphate = keto-D-tagatose 6-phosphate [RHEA:13033]

Pathway: D-galactose 6-phosphate degradation (carbohydrate metabolism) in Streptococcus chosunensis.
